XMP biosynthesis via de novo pathway in Carlito syrichta

Class: Purine metabolism. Proteins placed by automatic annotation (unreviewed entries).

Sub-pathway: XMP from IMP
Step 1 of 1: IMP dehydrogenase (EC 1.1.1.205). Genes: IMPDH1 (A0A1U7U502), IMPDH2 (A0A1U7UM06)
  IMP + NAD(+) + H2O = XMP + NADH + H(+) [RHEA:11708]
